Pyrimidine metabolism - Sphingosinicella wutangchuni LY54
KEGG pathway swu00240
Organism: Sphingosinicella wutangchuni LY54 (Prokaryotes > Bacteria > Alphaproteobacteria > Sphingomonas)
Projected from a reference pathway through KEGG orthologs, so not all of it need apply to this organism.
Only part of this genome's gene assignments is listed here.
Class: Metabolism > Nucleotide metabolism

Reactions:
- L-Glutamine => Carbamoyl phosphate. 2 ATP + L-Glutamine + HCO3- + H2O <=> 2 ADP + Orthophosphate + L-Glutamate + Carbamoyl phosphate (R00575, EC 6.3.5.5). Catalysed by carbamoyl-phosphate synthase large subunit: carB (SH591_01715).
- Orotate + 5-Phospho-alpha-D-ribose 1-diphosphate <=> Orotidine 5'-phosphate. Orotidine 5'-phosphate + Diphosphate <=> Orotate + 5-Phospho-alpha-D-ribose 1-diphosphate (R01870, EC 2.4.2.10). Catalysed by orotate phosphoribosyltransferase: pyrE (SH591_08285).
- dUTP => dUMP. dUTP + H2O <=> dUMP + Diphosphate (R02100, EC 3.6.1.23). Catalysed by dUTP diphosphatase: dut (SH591_16215).
- dTMP => dTDP. ATP + dTMP <=> ADP + dTDP (R02094, EC 2.7.4.9). Catalysed by dTMP kinase: tmk (SH591_01350).
- dUMP => dUDP. ATP + dUMP <=> ADP + dUDP (R02098, EC 2.7.4.9). Catalysed by dTMP kinase: tmk.
- dTTP => dTMP. dTTP + H2O <=> dTMP + Diphosphate (R11323, EC 3.6.1.9). Catalysed by nucleoside triphosphate diphosphatase: mazG (SH591_01320).
- UTP => UMP. UTP + H2O <=> UMP + Diphosphate (R00662, EC 3.6.1.9). Catalysed by nucleoside triphosphate diphosphatase: mazG.
- CTP => CMP. CTP + H2O <=> CMP + Diphosphate (R00515, EC 3.6.1.9). Catalysed by nucleoside triphosphate diphosphatase: mazG.
- dCTP => dUTP. dCTP + H2O <=> dUTP + Ammonia (R02325, EC 3.5.4.13). Catalysed by dCTP deaminase: dcd (SH591_04425).
